A KEGG organism pathway
Organism: Avibacterium volantium (Prokaryotes > Bacteria > other Gammaproteobacteria > Avibacterium)
The steps and any description are KEGG's general ones. This genome's genes are matched to them by orthology.

Reaction sequence 1:
Step 1: L-Glutamate => L-Glutamyl 5-phosphate. ATP + L-Glutamate <=> ADP + L-Glutamyl 5-phosphate (R00239, EC 2.7.2.11). Catalysed by glutamate 5-kinase: proB (NCTC3438_00729).
Step 2: L-Glutamyl 5-phosphate => L-Glutamate 5-semialdehyde. L-Glutamate 5-semialdehyde + Orthophosphate + NADP+ <=> L-Glutamyl 5-phosphate + NADPH + H+ (R03313, EC 1.2.1.41). Catalysed by glutamate-5-semialdehyde dehydrogenase: proA (NCTC3438_01876).
Step 3: L-Glutamate 5-semialdehyde <=> (S)-1-Pyrroline-5-carboxylate. L-Glutamate 5-semialdehyde <=> (S)-1-Pyrroline-5-carboxylate + H2O (R03314). Non-enzymatic.
Step 4: (S)-1-Pyrroline-5-carboxylate <=> L-Proline. L-Proline + NADP+ <=> (S)-1-Pyrroline-5-carboxylate + NADPH + H+ (R01251, EC 1.5.1.2). Catalysed by pyrroline-5-carboxylate reductase: proC (NCTC3438_01930).

Reaction sequence 2:
Step 1: L-Proline => (S)-1-Pyrroline-5-carboxylate. L-Proline + Quinone <=> (S)-1-Pyrroline-5-carboxylate + Hydroquinone (R01253, EC 1.5.5.2). Catalysed by RHH-type transcriptional regulator, proline utilization regulon repressor / proline dehydrogenase / delta 1-pyrroline-5-carboxylate dehydrogenase: putA (NCTC3438_01223).
Step 2: (S)-1-Pyrroline-5-carboxylate <=> L-Glutamate 5-semialdehyde. L-Glutamate 5-semialdehyde <=> (S)-1-Pyrroline-5-carboxylate + H2O (R03314). Non-enzymatic.
Step 3: L-Glutamate 5-semialdehyde => L-Glutamate. L-Glutamate 5-semialdehyde + NADP+ + H2O <=> L-Glutamate + NADPH + H+ (R13148, EC 1.2.1.88). Catalysed by RHH-type transcriptional regulator, proline utilization regulon repressor / proline dehydrogenase / delta 1-pyrroline-5-carboxylate dehydrogenase: putA.

Further reactions:
* (S)-1-Pyrroline-5-carboxylate <=> L-Proline. L-Proline + NAD+ <=> (S)-1-Pyrroline-5-carboxylate + NADH + H+ (R01248, EC 1.5.1.2). Catalysed by pyrroline-5-carboxylate reductase: proC.
* L-Glutamate 5-semialdehyde => L-Glutamate. L-Glutamate 5-semialdehyde + NAD+ + H2O <=> L-Glutamate + NADH + H+ (R00245, EC 1.2.1.88). Catalysed by RHH-type transcriptional regulator, proline utilization regulon repressor / proline dehydrogenase / delta 1-pyrroline-5-carboxylate dehydrogenase: putA.
* (S)-1-Pyrroline-5-carboxylate => L-Glutamate. (S)-1-Pyrroline-5-carboxylate + NAD+ + 2 H2O <=> L-Glutamate + NADH + H+ (R00707, EC 1.2.1.88). Catalysed by RHH-type transcriptional regulator, proline utilization regulon repressor / proline dehydrogenase / delta 1-pyrroline-5-carboxylate dehydrogenase: putA.
* L-1-Pyrroline-3-hydroxy-5-carboxylate => Hydroxyproline. Hydroxyproline + NAD+ <=> L-1-Pyrroline-3-hydroxy-5-carboxylate + NADH + H+ (R03291, EC 1.5.1.2). Catalysed by pyrroline-5-carboxylate reductase: proC.
* L-1-Pyrroline-3-hydroxy-5-carboxylate => Hydroxyproline. Hydroxyproline + NADP+ <=> L-1-Pyrroline-3-hydroxy-5-carboxylate + NADPH + H+ (R03293, EC 1.5.1.2). Catalysed by pyrroline-5-carboxylate reductase: proC.
* L-4-Hydroxyglutamate semialdehyde => L-erythro-4-Hydroxyglutamate. L-erythro-4-Hydroxyglutamate + NADH + H+ <=> L-4-Hydroxyglutamate semialdehyde + NAD+ + H2O (R05051, EC 1.2.1.88). Catalysed by RHH-type transcriptional regulator, proline utilization regulon repressor / proline dehydrogenase / delta 1-pyrroline-5-carboxylate dehydrogenase: putA.
* L-erythro-4-Hydroxyglutamate => (4R)-4-Hydroxy-2-oxoglutarate. L-erythro-4-Hydroxyglutamate + 2-Oxoglutarate <=> (4R)-4-Hydroxy-2-oxoglutarate + L-Glutamate (R05052, EC 2.6.1.1). Catalysed by aspartate aminotransferase: aspC (NCTC3438_01190).
* L-1-Pyrroline-3-hydroxy-5-carboxylate => L-erythro-4-Hydroxyglutamate. L-1-Pyrroline-3-hydroxy-5-carboxylate + NAD+ + 2 H2O <=> L-erythro-4-Hydroxyglutamate + NADH + H+ (R04444, EC 1.2.1.88). Catalysed by RHH-type transcriptional regulator, proline utilization regulon repressor / proline dehydrogenase / delta 1-pyrroline-5-carboxylate dehydrogenase: putA.
* L-1-Pyrroline-3-hydroxy-5-carboxylate => L-erythro-4-Hydroxyglutamate. L-1-Pyrroline-3-hydroxy-5-carboxylate + NADP+ + 2 H2O <=> L-erythro-4-Hydroxyglutamate + NADPH + H+ (R04445, EC 1.2.1.88). Catalysed by RHH-type transcriptional regulator, proline utilization regulon repressor / proline dehydrogenase / delta 1-pyrroline-5-carboxylate dehydrogenase: putA.

The pathway described above: Arginine and proline metabolism - Avibacterium volantium
KEGG pathway avt00330
Class: Metabolism > Amino acid metabolism

Modules complete in this genome:
* Proline biosynthesis, glutamate => proline (M00015)
* Proline degradation, proline => glutamate (M00970)
